glycolipid desaturation

Organism: Zea mays Oh7B
Source: MaizeGDB_E2P2_Oh7B E2P2 pathway table (computationally predicted pathway/genome database)

Identifier: PWY-782
Synonyms: fatty acid desaturation; polyunsaturated glycolipid biosynthesis
Pathway class: Glycolipid Biosynthesis
Linked pathways: 1-18:2-2-18:2-monogalactosyldiacylglycerol -> galactolipid biosynthesis I; 1-16:0-2-18:2-digalactosyldiacylglycerol -> galactolipid biosynthesis I; 1-18:1-2-16:0-digalactosyldiacylglycerol -> galactolipid biosynthesis I; 1-18:2-2-18:2-digalactosyldiacylglycerol -> galactolipid biosynthesis I; 1-18:1-2-16:0-monogalactosyldiacylglycerol -> galactolipid biosynthesis I
Evidence in the reference record: computational

Summary (from the reference record of this pathway):
Fatty acids constitute a major component of plant membranes in the form of glycerolipids, mainly phosphoglycerolipids and glycosylglycerolipids. The majority of them have C16 or C18 carbon chains and are attached to the sn-1 and sn-2 positions of the glycerol backbone. In Arabidopsis, the major fatty acids are C16:0, C16:1, C16:2, C16:3, C18:1, C18:2, and C18:3. Unsaturated fatty acids are significant to membrane functions such as photosynthesis and cold tolerance. C16:3 and C18:3 together make up more than 90% of the fatty acid content of monogalactosyldiacylglycerol (MGDG), a major glycosylglycerolipid of leaf chloroplast membranes. C18:1 is desaturated from C18:0 in the form of stearoyl-ACP (oleate biosynthesis I (plants)) and is subsequently incorporated into glycerolipids. The rest of the unsaturated fatty acids, C16:1, C16:2, C16:3, C18:2 and C18:3, on the other hand, are desaturated from C16:0 or C18:1 after C16:0 and C18:1 are incorporated into glycerolipids. These latter desaturation processes are catalyzed by membrane-bound fatty acid desaturases, and occur in chloroplasts and ER. Fatty acid desaturation is best studied in Arabidopsis using desaturase mutants. The depicted glycosylglyceride desaturation pathway illustrates the biosynthesis of 18:3-16:3-MGDG and 18:3-18:3-DGDG, the two most abundant glycosylglycerolipid found in chloroplast membranes. It is noteworthy that desaturation occurs on both sn-1 and sn-2 acyl chains, and that the order of the desaturation steps on one chain versus the other is not known. Here, all the possible steps are presented.

Steps:
1. 1-18:1-2-16:0-monogalactosyldiacylglycerol + dioxygen + 2 reduced ferredoxin [iron-sulfur] cluster + 2 H+ => 1-18:2-2-16:0-monogalactosyldiacylglycerol + 2 H2O + 2 oxidized ferredoxin [iron-sulfur] cluster (EC 1.14.19.23; RXN-8294)
   enzyme: acyl-lipid (n+3)-(Z)-desaturase (ferredoxin), encoded by Zm00038ab042220
2. 1-18:2-2-16:0-monogalactosyldiacylglycerol + dioxygen + 2 reduced ferredoxin [iron-sulfur] cluster + 2 H+ => 1-18:3-2-16:0-monogalactosyldiacylglycerol + 2 H2O + 2 oxidized ferredoxin [iron-sulfur] cluster (EC 1.14.19.35; RXN-8295)
   enzyme: sn-2 acyl-lipid omega-3 desaturase (ferredoxin), encoded by Zm00038ab013940, Zm00038ab114360, Zm00038ab413810
3. 1-18:3-2-16:0-monogalactosyldiacylglycerol + dioxygen + 2 reduced ferredoxin [iron-sulfur] cluster + 2 H+ => 1-18:3-2-16:1-monogalactosyldiacylglycerol + 2 H2O + 2 oxidized ferredoxin [iron-sulfur] cluster (EC 1.14.19.42; RXN-8307)
   no enzyme is linked to this step in the database
4. 1-18:2-2-16:0-monogalactosyldiacylglycerol + dioxygen + 2 reduced ferredoxin [iron-sulfur] cluster + 2 H+ => 1-18:2-2-16:1-monogalactosyldiacylglycerol + 2 H2O + 2 oxidized ferredoxin [iron-sulfur] cluster (EC 1.14.19.42; RXN-8304)
   no enzyme is linked to this step in the database
   follows step 1
5. 1-18:1-2-16:0-monogalactosyldiacylglycerol + dioxygen + 2 reduced ferredoxin [iron-sulfur] cluster + 2 H+ => 1-18:1-2-16:1-monogalactosyldiacylglycerol + 2 H2O + 2 oxidized ferredoxin [iron-sulfur] cluster (EC 1.14.19.42; RXN-1728)
   no enzyme is linked to this step in the database
6. 1-18:1-2-16:1-monogalactosyldiacylglycerol + dioxygen + 2 reduced ferredoxin [iron-sulfur] cluster + 2 H+ => 1-18:2-2-16:1-monogalactosyldiacylglycerol + 2 H2O + 2 oxidized ferredoxin [iron-sulfur] cluster (EC 1.14.19.23; RXN-8296)
   no enzyme is linked to this step in the database
7. 1-18:2-2-16:1-monogalactosyldiacylglycerol + dioxygen + 2 reduced ferredoxin [iron-sulfur] cluster + 2 H+ => 1-18:3-2-16:1-monogalactosyldiacylglycerol + 2 H2O + 2 oxidized ferredoxin [iron-sulfur] cluster (EC 1.14.19.35; RXN-8297)
   no enzyme is linked to this step in the database
   follows step 4
8. 1-18:3-2-16:1-monogalactosyldiacylglycerol + dioxygen + 2 reduced ferredoxin [iron-sulfur] cluster + 2 H+ => 1-18:3-2-16:2-monogalactosyldiacylglycerol + 2 H2O + 2 oxidized ferredoxin [iron-sulfur] cluster (EC 1.14.19.23; RXN-8308)
   no enzyme is linked to this step in the database
   follows step 3
9. 1-18:1-2-16:1-monogalactosyldiacylglycerol + dioxygen + 2 reduced ferredoxin [iron-sulfur] cluster + 2 H+ => 1-18:1-2-16:2-monogalactosyldiacylglycerol + 2 H2O + 2 oxidized ferredoxin [iron-sulfur] cluster (EC 1.14.19.23; RXN-8302)
   no enzyme is linked to this step in the database
   follows step 5
10. 1-18:1-2-16:2-monogalactosyldiacylglycerol + dioxygen + 2 reduced ferredoxin [iron-sulfur] cluster + 2 H+ => 1-18:2-2-16:2-monogalactosyldiacylglycerol + 2 H2O + 2 oxidized ferredoxin [iron-sulfur] cluster (EC 1.14.19.23; RXN-8298)
   no enzyme is linked to this step in the database
11. 1-18:2-2-16:2-monogalactosyldiacylglycerol + dioxygen + 2 reduced ferredoxin [iron-sulfur] cluster + 2 H+ => 1-18:3-2-16:2-monogalactosyldiacylglycerol + 2 H2O + 2 oxidized ferredoxin [iron-sulfur] cluster (EC 1.14.19.35; RXN-8299)
   no enzyme is linked to this step in the database
12. 1-18:3-2-16:2-monogalactosyldiacylglycerol + dioxygen + 2 reduced ferredoxin [iron-sulfur] cluster + 2 H+ => 1-18:3-2-16:3-monogalactosyldiacylglycerol + 2 H2O + 2 oxidized ferredoxin [iron-sulfur] cluster (EC 1.14.19.35; RXN-8309)
   no enzyme is linked to this step in the database
   follows step 8
13. 1-18:1-2-16:2-monogalactosyldiacylglycerol + dioxygen + 2 reduced ferredoxin [iron-sulfur] cluster + 2 H+ => 1-18:1-2-16:3-monogalactosyldiacylglycerol + 2 H2O + 2 oxidized ferredoxin [iron-sulfur] cluster (EC 1.14.19.35; RXN-8303)
   no enzyme is linked to this step in the database
   follows step 9
14. 1-18:1-2-16:3-monogalactosyldiacylglycerol + dioxygen + 2 reduced ferredoxin [iron-sulfur] cluster + 2 H+ => 1-18:2-2-16:3-monogalactosyldiacylglycerol + 2 H2O + 2 oxidized ferredoxin [iron-sulfur] cluster (EC 1.14.19.23; RXN-8300)
   no enzyme is linked to this step in the database
15. 1-18:2-2-16:1-monogalactosyldiacylglycerol + dioxygen + 2 reduced ferredoxin [iron-sulfur] cluster + 2 H+ => 1-18:2-2-16:2-monogalactosyldiacylglycerol + 2 H2O + 2 oxidized ferredoxin [iron-sulfur] cluster (EC 1.14.19.23; RXN-8305)
   no enzyme is linked to this step in the database
   follows step 4
16. 1-18:2-2-16:2-monogalactosyldiacylglycerol + dioxygen + 2 reduced ferredoxin [iron-sulfur] cluster + 2 H+ => 1-18:2-2-16:3-monogalactosyldiacylglycerol + 2 H2O + 2 oxidized ferredoxin [iron-sulfur] cluster (EC 1.14.19.35; RXN-8306)
   no enzyme is linked to this step in the database
   follows step 10
17. 1-18:2-2-16:3-monogalactosyldiacylglycerol + dioxygen + 2 reduced ferredoxin [iron-sulfur] cluster + 2 H+ => 1-18:3-2-16:3-monogalactosyldiacylglycerol + 2 H2O + 2 oxidized ferredoxin [iron-sulfur] cluster (EC 1.14.19.35; RXN-8301)
   no enzyme is linked to this step in the database
   follows step 14
18. 1-18:2-2-18:2-monogalactosyldiacylglycerol + dioxygen + 2 reduced ferredoxin [iron-sulfur] cluster + 2 H+ => 1-18:3-2-18:2-monogalactosyldiacylglycerol + 2 H2O + 2 oxidized ferredoxin [iron-sulfur] cluster (EC 1.14.19.35; RXN-8366)
   no enzyme is linked to this step in the database
19. 1-18:3-2-18:2-monogalactosyldiacylglycerol + dioxygen + 2 reduced ferredoxin [iron-sulfur] cluster + 2 H+ => 1-18:3-2-18:3-monogalactosyldiacylglycerol + 2 H2O + 2 oxidized ferredoxin [iron-sulfur] cluster (EC 1.14.99.35; RXN-8369)
   no enzyme is linked to this step in the database
20. 1-18:2-2-18:2-monogalactosyldiacylglycerol + dioxygen + 2 reduced ferredoxin [iron-sulfur] cluster + 2 H+ => 1-18:2-2-18:3-monogalactosyldiacylglycerol + 2 H2O + 2 oxidized ferredoxin [iron-sulfur] cluster (EC 1.14.19.35; RXN-8367)
   no enzyme is linked to this step in the database
21. 1-18:2-2-18:3-monogalactosyldiacylglycerol + dioxygen + 2 reduced ferredoxin [iron-sulfur] cluster + 2 H+ => 1-18:3-2-18:3-monogalactosyldiacylglycerol + 2 H2O + 2 oxidized ferredoxin [iron-sulfur] cluster (EC 1.14.19.35; RXN-8368)
   no enzyme is linked to this step in the database
22. 1-18:1-2-16:0-digalactosyldiacylglycerol + dioxygen + 2 reduced ferredoxin [iron-sulfur] cluster + 2 H+ => 1-18:2-2-16:0-digalactosyldiacylglycerol + 2 H2O + 2 oxidized ferredoxin [iron-sulfur] cluster (EC 1.14.19.23; RXN-8363)
   no enzyme is linked to this step in the database
23. 1-18:2-2-16:0-digalactosyldiacylglycerol + dioxygen + a reduced two electron carrier => 1-18:3-2-16:0-digalactosyldiacylglycerol + 2 H2O + an oxidized electron carrier (EC 1.14.19.35; RXN-8364)
   no enzyme is linked to this step in the database
24. 1-18:2-2-18:2-digalactosyldiacylglycerol + dioxygen + 2 reduced ferredoxin [iron-sulfur] cluster + 2 H+ => 1-18:2-2-18:3-digalactosyldiacylglycerol + 2 H2O + 2 oxidized ferredoxin [iron-sulfur] cluster (EC 1.14.19.35; RXN-8313)
   no enzyme is linked to this step in the database
25. 1-18:2-2-18:3-digalactosyldiacylglycerol + dioxygen + 2 reduced ferredoxin [iron-sulfur] cluster + 2 H+ => 1-18:3-2-18:3-digalactosyldiacylglycerol + 2 H2O + 2 oxidized ferredoxin [iron-sulfur] cluster (EC 1.14.19.35; RXN-8314)
   no enzyme is linked to this step in the database
26. 1-18:2-2-18:2-digalactosyldiacylglycerol + dioxygen + 2 reduced ferredoxin [iron-sulfur] cluster + 2 H+ => 1-18:3-2-18:2-digalactosyldiacylglycerol + 2 H2O + 2 oxidized ferredoxin [iron-sulfur] cluster (EC 1.14.19.35; RXN-8310)
   no enzyme is linked to this step in the database
27. 1-18:3-2-18:2-digalactosyldiacylglycerol + dioxygen + 2 reduced ferredoxin [iron-sulfur] cluster + 2 H+ => 1-18:3-2-18:3-digalactosyldiacylglycerol + 2 H2O + 2 oxidized ferredoxin [iron-sulfur] cluster (EC 1.14.19.35; RXN-8311)
   no enzyme is linked to this step in the database
28. 1-16:0-2-18:2-digalactosyldiacylglycerol + dioxygen + 2 reduced ferredoxin [iron-sulfur] cluster + 2 H+ => 1-16:0-2-18:3-digalactosyldiacylglycerol + 2 H2O + 2 oxidized ferredoxin [iron-sulfur] cluster (EC 1.14.19.35; RXN-8365)
   no enzyme is linked to this step in the database

Genes (4): Zm00038ab042220, Zm00038ab013940, Zm00038ab114360, Zm00038ab413810
